Pathway: Pantothenate and CoA biosynthesis - Shewanella psychrotolerans
KEGG pathway spsj00770
Organism: Shewanella psychrotolerans (Prokaryotes > Bacteria > other Gammaproteobacteria > Shewanella)
Derived from the reference map by orthology, which does not show that the pathway is active here.
Only part of this genome's gene assignments is listed here.
Class: Metabolism > Metabolism of cofactors and vitamins

## Coenzyme A biosynthesis, pantothenate => CoA (module M00120, complete in this genome)
1) Pantothenate => D-4'-Phosphopantothenate. ATP + Pantothenate <=> ADP + D-4'-Phosphopantothenate (R03018, EC 2.7.1.33). Catalysed by type I pantothenate kinase: coaA (K0I62_00670).
2) D-4'-Phosphopantothenate => (R)-4'-Phosphopantothenoyl-L-cysteine. CTP + D-4'-Phosphopantothenate + L-Cysteine <=> CMP + Diphosphate + (R)-4'-Phosphopantothenoyl-L-cysteine (R04231, EC 6.3.2.5). Catalysed by phosphopantothenoylcysteine decarboxylase / phosphopantothenate---cysteine ligase: coaBC (K0I62_01815).
3) (R)-4'-Phosphopantothenoyl-L-cysteine => Pantetheine 4'-phosphate. (R)-4'-Phosphopantothenoyl-L-cysteine <=> Pantetheine 4'-phosphate + CO2 (R03269, EC 4.1.1.36). Catalysed by phosphopantothenoylcysteine decarboxylase / phosphopantothenate---cysteine ligase: coaBC.
4) Pantetheine 4'-phosphate <=> Dephospho-CoA. ATP + Pantetheine 4'-phosphate <=> Diphosphate + Dephospho-CoA (R03035, EC 2.7.7.3). Catalysed by pantetheine-phosphate adenylyltransferase: coaD (K0I62_18395).
5) Dephospho-CoA => CoA. ATP + Dephospho-CoA <=> ADP + CoA (R00130, EC 2.7.1.24). Catalysed by dephospho-CoA kinase: coaE (K0I62_17295).

## Pantothenate biosynthesis, valine/L-aspartate => pantothenate (module M00119, partly present)
1) L-Valine <=> 3-Methyl-2-oxobutanoic acid. L-Valine + 2-Oxoglutarate <=> 3-Methyl-2-oxobutanoic acid + L-Glutamate (R01214, EC 2.6.1.42). Catalysed by branched-chain amino acid aminotransferase: K0I62_17725, K0I62_17775.
2) 3-Methyl-2-oxobutanoic acid => 2-Dehydropantoate. 5,10-Methylenetetrahydrofolate + 3-Methyl-2-oxobutanoic acid + H2O <=> Tetrahydrofolate + 2-Dehydropantoate (R01226, EC 2.1.2.11). Catalysed by 3-methyl-2-oxobutanoate hydroxymethyltransferase: panB (K0I62_15945).
3) 2-Dehydropantoate <=> (R)-Pantoate. Reaction R02472.
4) New starting compound: L-Aspartate => beta-Alanine. L-Aspartate <=> beta-Alanine + CO2 (R00489, EC 4.1.1.11). Catalysed by aspartate 1-decarboxylase: panP (K0I62_06510).
5) (R)-Pantoate + beta-Alanine => Pantothenate. ATP + (R)-Pantoate + beta-Alanine <=> AMP + Diphosphate + Pantothenate (R02473, EC 6.3.2.1). Catalysed by pantoate--beta-alanine ligase: panC (K0I62_15950).

## Further reactions
Pantetheine 4'-phosphate <=> Dephospho-CoA. Dephospho-CoA + H2O <=> Pantetheine 4'-phosphate + AMP (R03036, EC 3.6.1.9). Catalysed by nucleoside triphosphate diphosphatase: mazG (K0I62_05240).
CoA + Apo-[acyl-carrier protein] => Acyl-carrier protein + Adenosine 3',5'-bisphosphate. CoA + Apo-[acyl-carrier protein] <=> Adenosine 3',5'-bisphosphate + Acyl-carrier protein (R01625, EC 2.7.8.7). Catalysed by holo-[acyl-carrier protein] synthase: acpS (K0I62_14775).
Pyruvate => (S)-2-Acetolactate. (S)-2-Acetolactate + CO2 <=> 2 Pyruvate (R00226, EC 2.2.1.6). Catalysed by acetolactate synthase I/II/III large subunit: K0I62_08725, ilvG (K0I62_17735); acetolactate synthase I/III small subunit: ilvN (K0I62_08720); acetolactate synthase II small subunit: ilvM (K0I62_17730).
(S)-2-Acetolactate => (R)-2,3-Dihydroxy-3-methylbutanoate. (R)-2,3-Dihydroxy-3-methylbutanoate + NADP+ <=> (S)-2-Acetolactate + NADPH + H+ (R04439, EC 1.1.1.86). Catalysed by ketol-acid reductoisomerase: ilvC (K0I62_17740).
(R)-2,3-Dihydroxy-3-methylbutanoate => 3-Methyl-2-oxobutanoic acid. (R)-2,3-Dihydroxy-3-methylbutanoate <=> 3-Methyl-2-oxobutanoic acid + H2O (R04441, EC 4.2.1.9). Catalysed by dihydroxy-acid dehydratase: ilvD (K0I62_17720).
Pantetheine => Pantetheine 4'-phosphate. ATP + Pantetheine <=> ADP + Pantetheine 4'-phosphate (R02971, EC 2.7.1.33). Catalysed by type I pantothenate kinase: coaA.
N-((R)-Pantothenoyl)-L-cysteine => (R)-4'-Phosphopantothenoyl-L-cysteine. ATP + N-((R)-Pantothenoyl)-L-cysteine <=> ADP + (R)-4'-Phosphopantothenoyl-L-cysteine (R04391, EC 2.7.1.33). Catalysed by type I pantothenate kinase: coaA.

## Modules complete in this genome
Valine/isoleucine biosynthesis, pyruvate => valine / 2-oxobutanoate => isoleucine (M00019)
Coenzyme A biosynthesis, pantothenate => CoA (M00120)
